Pathway: Carbon fixation pathways in prokaryotes - Castellaniella ginsengisoli
KEGG pathway cgin00720
Organism: Castellaniella ginsengisoli (Prokaryotes > Bacteria > Betaproteobacteria > Castellaniella)
Derived from the reference map by orthology, which does not show that the pathway is active here.
Class: Metabolism > Energy metabolism

Phosphate acetyltransferase-acetate kinase pathway, acetyl-CoA => acetate (module M00579, complete in this genome)
(1) Acetyl-CoA <=> Acetyl phosphate. Acetyl-CoA + Orthophosphate <=> CoA + Acetyl phosphate (R00230, EC 2.3.1.8). Catalysed by phosphate acetyltransferase: ABRZ00_09805.
(2) Acetyl phosphate <=> Acetate. ATP + Acetate <=> ADP + Acetyl phosphate (R00315, EC 2.7.2.1). Catalysed by acetate kinase: ABRZ00_09800.

Reductive citrate cycle (Arnon-Buchanan cycle) (module M00173, partly present)
(1) Acetyl-CoA => Pyruvate. Reaction R01196 or R10866. No gene is listed for this step.
(2) Pyruvate => Phosphoenolpyruvate. ATP + Pyruvate + H2O <=> AMP + Phosphoenolpyruvate + Orthophosphate (R00199, EC 2.7.9.2). Catalysed by pyruvate, water dikinase: ppsA (ABRZ00_12215).
(3) Phosphoenolpyruvate => Oxaloacetate. Orthophosphate + Oxaloacetate <=> H2O + Phosphoenolpyruvate + CO2 (R00345, EC 4.1.1.31). Catalysed by phosphoenolpyruvate carboxylase: ppc (ABRZ00_03225).
(4) Oxaloacetate => (S)-Malate. (S)-Malate + NAD+ <=> Oxaloacetate + NADH + H+ (R00342, EC 1.1.1.37). Catalysed by malate dehydrogenase: ABRZ00_09575.
(5) (S)-Malate <=> Fumarate. (S)-Malate <=> Fumarate + H2O (R01082, EC 4.2.1.2). Catalysed by fumarate hydratase, class II: fumC (ABRZ00_12010).
(6) Fumarate <=> Succinate. Quinone + Succinate <=> Hydroquinone + Fumarate (R02164, EC 1.3.5.1). Catalysed by succinate dehydrogenase flavoprotein subunit: sdhA (ABRZ00_09595); succinate dehydrogenase iron-sulfur subunit: ABRZ00_09600; succinate dehydrogenase cytochrome b subunit: sdhC (ABRZ00_09585); succinate dehydrogenase membrane anchor subunit: sdhD (ABRZ00_09590).
(7) Succinate => Succinyl-CoA. ATP + Succinate + CoA <=> ADP + Orthophosphate + Succinyl-CoA (R00405, EC 6.2.1.5). Catalysed by succinyl-CoA synthetase alpha subunit: sucD (ABRZ00_13030); succinyl-CoA synthetase beta subunit: sucC (ABRZ00_13035).
(8) Succinyl-CoA => 2-Oxoglutarate. Reaction R01197. No gene is listed for this step.
(9) 2-Oxoglutarate => Isocitrate. Isocitrate + NADP+ <=> 2-Oxoglutarate + CO2 + NADPH + H+ (R00267, EC 1.1.1.42). Catalysed by isocitrate dehydrogenase: icd (ABRZ00_01240).
(10) Isocitrate => cis-Aconitate. Isocitrate <=> cis-Aconitate + H2O (R01900, EC 4.2.1.3). Catalysed by aconitate hydratase 2 / 2-methylisocitrate dehydratase: acnB (ABRZ00_09545); aconitate hydratase A / 2-methylisocitrate dehydratase: acnA (ABRZ00_04015).
(11) cis-Aconitate => Citrate. Citrate <=> cis-Aconitate + H2O (R01325, EC 4.2.1.3). Catalysed by aconitate hydratase 2 / 2-methylisocitrate dehydratase: acnB; aconitate hydratase A / 2-methylisocitrate dehydratase: acnA.
(12) Citrate => (3S)-Citryl-CoA. Reaction R01322. No gene is listed for this step.
(13) (3S)-Citryl-CoA => Oxaloacetate + Acetyl-CoA. Reaction R00354. No gene is listed for this step.

Further reactions
* Acetyl-CoA => Malonyl-CoA. ATP + Acetyl-CoA + HCO3- <=> ADP + Orthophosphate + Malonyl-CoA (R00742, EC 6.4.1.2). Catalysed by acetyl-CoA carboxylase, biotin carboxylase subunit: accC (ABRZ00_06660); acetyl-CoA carboxylase carboxyl transferase subunit alpha: ABRZ00_02430; acetyl-CoA carboxylase carboxyl transferase subunit beta: accD (ABRZ00_02035); acetyl-CoA carboxylase biotin carboxyl carrier protein: accB (ABRZ00_06655).
* Acetoacetyl-CoA => Acetyl-CoA. 2 Acetyl-CoA <=> CoA + Acetoacetyl-CoA (R00238, EC 2.3.1.9). Catalysed by acetyl-CoA C-acetyltransferase: ABRZ00_04845, ABRZ00_05560, ABRZ00_13375.
* 10-Formyltetrahydrofolate => 5,10-Methenyltetrahydrofolate. 5,10-Methenyltetrahydrofolate + H2O <=> 10-Formyltetrahydrofolate + H+ (R01655, EC 3.5.4.9). Catalysed by methylenetetrahydrofolate dehydrogenase (NADP+) / methenyltetrahydrofolate cyclohydrolase: folD (ABRZ00_12365).
* 5,10-Methenyltetrahydrofolate => 5,10-Methylenetetrahydrofolate. 5,10-Methylenetetrahydrofolate + NADP+ <=> 5,10-Methenyltetrahydrofolate + NADPH (R01220, EC 1.5.1.5). Catalysed by methylenetetrahydrofolate dehydrogenase (NADP+) / methenyltetrahydrofolate cyclohydrolase: folD.
* 5,10-Methylenetetrahydrofolate => 5-Methyltetrahydrofolate. 5-Methyltetrahydrofolate + NAD+ <=> 5,10-Methylenetetrahydrofolate + NADH + H+ (R07168, EC 1.5.1.54). Catalysed by methylenetetrahydrofolate reductase (NADH): metF (ABRZ00_04145).
* Acetate => Acetyl-CoA. ATP + Acetate + CoA <=> AMP + Diphosphate + Acetyl-CoA (R00235, EC 6.2.1.1). Catalysed by acetyl-CoA synthetase: acs (ABRZ00_01820), ABRZ00_02655, acs (ABRZ00_13180).

Modules complete in this genome
* Phosphate acetyltransferase-acetate kinase pathway, acetyl-CoA => acetate (M00579)
